A KEGG organism pathway
Organism: Herbaspirillum seropedicae SmR1 (Prokaryotes > Bacteria > Betaproteobacteria > Herbaspirillum)
Derived from the reference map by orthology, which does not show that the pathway is active here.

[Genes]
- dnaN (Hsero_0002): DNA polymerase III subunit beta protein [K02338; EC 2.7.7.7]
- uvrD (Hsero_0434): ATP-dependent DNA helicase protein [K03657; EC 5.6.2.4]
- holA (Hsero_0593): DNA polymerase III (delta subunit) protein [K02340; EC 2.7.7.7]
- mutL (Hsero_0834): DNA mismatch repair protein [K03572]
- xseA (Hsero_1166): exodeoxyribonuclease VII, large subunit protein [K03601; EC 3.1.11.6]
- holC (Hsero_1449): DNA polymerase III (chi subunit) protein [K02339; EC 2.7.7.7]
- lig (Hsero_2167): NAD-dependent DNA ligase (contains BRCT domain type II) protein [K01972; EC 6.5.1.2]
- holB (Hsero_2600): DNA polymerase III delta subunit protein [K02341; EC 2.7.7.7]
- uvrD (Hsero_2779): ATP-dependent DNA helicase protein [K03657; EC 5.6.2.4]
- recJ (Hsero_2781): single-stranded-DNA-specific exonuclease protein [K07462; EC 3.1.-.-]
- mutS (Hsero_3270): DNA mismatch repair protein [K03555]
- dnaQ (Hsero_3415): DNA polymerase III, epsilon subunit, protein [K02342; EC 2.7.7.7]
- dnaE (Hsero_3571): DNA polymerase III (alpha chain) protein [K02337; EC 2.7.7.7]
- sbcB (Hsero_3629): exodeoxyribonuclease I (3'-> 5' specific) protein [K01141; EC 3.1.11.1]
- dnaX (Hsero_3681): DNA polymerase III (subunits tau and gamma) protein [K02343; EC 2.7.7.7]
- xseB (Hsero_3833): exodeoxyribonuclease VII small subunit protein [K03602; EC 3.1.11.6]
- ssb (Hsero_3961): single-strand DNA-binding protein (helix-destabilizing protein) [K03111]

This pathway is Mismatch repair - Herbaspirillum seropedicae SmR1.
KEGG pathway hse03430
Class: Genetic Information Processing > Replication and repair

DNA mismatch repair (MMR) is a highly conserved biological pathway that plays a key role in maintaining genomic stability. MMR corrects DNA mismatches generated during DNA replication, thereby preventing mutations from becoming permanent in dividing cells. MMR also suppresses homologous recombination and was recently shown to play a role in DNA damage signaling. Defects in MMR are associated with genome-wide instability, predisposition to certain types of cancer including HNPCC, resistance to certain chemotherapeutic agents, and abnormalities in meiosis and sterility in mammalian systems. The Escherichia coli MMR pathway has been extensively studied and is well characterized. In E. coli, the mismatch-activated MutS-MutL-ATP complex licenses MutH to incise the nearest unmethylated GATC sequence. UvrD and an exonuclease generate a gap. This gap is filled by pol III and DNA ligase. The GATC sites are then methylated by Dam. Several human MMR proteins have been identified based on their homology to E. coli MMR proteins. These include human homologs of MutS and MutL. Although E. coli MutS and MutL proteins are homodimers, human MutS and MutL homologs are heterodimers. The role of hemimethylated dGATC sites as a signal for strand discrimination is not conserved from E. coli to human. Human MMR is presumed to be nick-directed in vivo, and is thought to discriminate daughter and template strands using a strand-specific nick.
